Exchange and demand reactions in Cryptosporangium aurantiacum DSM 46144
Subsystem of EMBL GEMs Cryptosporangium aurantiacum DSM 46144, a genome-scale metabolic model of Cryptosporangium aurantiacum DSM 46144. It holds 206 reactions.

Boundary reactions, extracellular space, both ways: (S)-Propane-1,2-diol; D-Glucose; H2O; 2-Dehydro-D-gluconate; H+; 2-Phosphoglycolate; L-Leucine; 3 Hydroxyphenylacetic acid; 3-Methylbutanoic acid; 3-Oxoadipate; 4-Aminobenzoate; 4-Hydroxybenzaldehyde; 4-Hydroxybenzoate; L-Alanine; 4-Hydroxy-L-threonine; Chloride; Dextrin; Starch; L-Arabinose; L Arabinitol; 4-Aminobutanoate; Acetaldehyde; Acetate; Choline; Phosphate; Acetyl-cystine-bimane; Adenosine; Inosine; Ammonium; Adenine; Acetamide; 2-Oxoglutarate; L-Malate; D-Alanyl-D-alanine; L-Asparagine; D-Alanine; L-Glutamine; Glycine; L-Serine; L-Threonine; L-Arginine; AMP; Cys-Gly; Maltose; D Arabinose; Fe3+; Arbutin; L-Lysine; Ornithine; L-Aspartate; L-Phenylalanine; Arsenite; Arsenate; Potassium; L-Proline; Beta-Alanine; Cellobiose; Methanol; Bimane; Butanesulfonate; Butanesulfonate; Butyrate (n-C4:0); Benzoate; Calcium; 1,5-Diaminopentane; Choline sulfate; N,N'-diacetylchitobiose; Citrate; Magnesium; Mn2+; Co2+; Zinc; Succinate; Formate; Oxalate; CMP; CO2; Carbon monoxide; Cytosine; Cu2+; Cu+; O2; L-Glutamate; Diacetyl; Deoxyadenosine; DAMP; Decanoate (n-C10:0); DCMP; Deoxycytidine; DGMP; Deoxyguanosine; D-Lactate; Deoxyribose; DTMP; 1-deoxy-D-xylulose; D-Galacturonate; Ethanesulfonate; Ethanesulfonate; Ethanol; H2; Fe2+; Enterochelin; Formamide; Fumarate; D-Galactose; D-Galactonate; D Galactarate; D-Galactarate; Galactitol; Reduced glutathione; D-Glucarate; D-Glucuronate; Beta-1,3/1,4-glucan (Barley, n=6, Glc beta1->3,4 Glc); Beta-1,3/1,4-glucan (Barley, n=4, Glc beta1->3,4 Glc); D-Glyceraldehyde; Glycine betaine; Glycolate; Glycerol; GMP; Guanosine; Guanine; Hydrogen sulfide; 3-hydroxycinnamic acid; Protoheme; Hexanesulfonate; L-Histidine; 4-Hydroxyphenylacetate; 3-(3-hydroxy-phenyl)propionate; Hydroquinone; Hypoxanthine; Taurine; Isobutyrate; L-Isoleucine; IMP; Myo-Inositol; Isethionic acid; Isethionate; Alpha L Arabinan; Lactose; L-Lactate; Laminaribiose; Laminarin (n=30 repeat units, beta -1,3 glc); D-Malate; Maltoheptaose; Two linked disacharide pentapeptide murein units (uncrosslinked, middle of chain); Two disacharide linked murein units, pentapeptide crosslinked tetrapeptide (A2pm->D-ala) (middle of chain); Two disacharide linked murein units, pentapeptide corsslinked tripeptide (A2pm->A2pm) (middle of chain); Three linked disacharide pentapeptide murein units (uncrosslinked, middle of chain); Three disacharide linked murein units (pentapeptide crosslinked tetrapeptide (A2pm->D-ala) tetrapeptide corsslinked tetrapeptide (A2pm->D-ala)) (middle of chain); L-Methionine.
Boundary reactions, extracellular space, both ways: Molybdate; Undecaprenyl-diphospho-N-acetylmuramoyl-(N-acetylglucosamine)-L-ala-D-glu-meso-2,6-diaminopimeloyl-D-ala-D-ala; Undecaprenyl diphosphate; Methanesulfonate; M-Xylene; Nitrite; UMP; Nitrate; Oxaloacetate; Undecaprenyl diphosphate galactose-rhamnose-mannose-abequose-acetyl; Octanoate (n-C8:0); Orotate; Phenylacetic acid; Phthiocerol dimycocerosate A (Mtb); (R)-Pantothenate; Propionate (n-C3:0); L-Prolinylglycine; D-O-Phosphoserine; Putrescine; P-methyltoluene; Pyruvate; Sulfate; L-Tryptophan; L-Tyrosine; L-Valine; Raffinose; Ribitol; Spermidine; Urea; D-Ribose; L-Rhamnose; Salmochelin-S4; D-Sorbitol; Shikimate; Sulfur; Sulfoacetate; Sulfoacetate; D-tartrate; L-tartrate; Tetrathionate; Toluene; Trehalose; Thiosulfate; Uracil; Vanillate; Xanthosine 5'-phosphate; Xanthosine; Xylotriose; D-Xylose; Xylobiose; L-Xylulose.
Boundary reactions, cytosol, leaves the system: 4-Hydroxy-benzyl alcohol; 5'-deoxyribose; Aminoacetaldehyde; Bis-molybdopterin guanine dinucleotide; Siroheme.